N(7)-methylguanine-tRNA biosynthesis in Pseudomonas jinjuensis

Class: tRNA modification. Proteins placed by automatic annotation (unreviewed entries).

Member: tRNA (guanine(46)-N(7))-methyltransferase (EC 2.1.1.33). Genes: trmB (SAMN05216193_10340, A0A1H0BEC1)
  guanosine(46) in tRNA + S-adenosyl-L-methionine = N(7)-methylguanosine(46) in tRNA + S-adenosyl-L-homocysteine [RHEA:42708]
